# Protein translocation > nucleus > nucleocytoplasmic transport > nuclear transport receptor activities > import karyopherin (IMB2)

Organism: Physcomitrium patens
Source: MapMan bin assignment (MapMan store resource 542)

Genes assigned to this bin (4):
pp3c16_4650v3.1, pp3c27_5090v3.1, pp3c5_4970v3.1, pp3c6_18200v3.1

Identifier: 23.5.2.1.2
Parent bin: Protein translocation > nucleus > nucleocytoplasmic transport > nuclear transport receptor activities
